Molybdopterin biosynthesis in Peribacillus butanolivorans PHB-7a

Genome GCF_003410415.1 (Bacilli); 11 of 12 orthologous groups present.

- ModA, ABC-type molybdate transport system, periplasmic component (COG0725): DTO10_RS08205 (WP_098176144.1, 267 aa)
- ModB, ABC-type molybdate transport system, permease component (COG4149): DTO10_RS17545 (WP_056531159.1, 217 aa)
- MoaA, GTP 3',8-cyclase MoaA (COG2896; EC 4.1.99.22): DTO10_RS18575 (WP_098174932.1, 337 aa)
  GTP + AH2 + S-adenosyl-L-methionine = (8S)-3',8-cyclo-7,8-dihydroguanosine 5'-triphosphate + 5'-deoxyadenosine + L-methionine + A + H(+)
- MoaC, Molybdenum cofactor biosynthesis enzyme MoaC (COG0315; EC 4.6.1.17): DTO10_RS13330 (WP_098175925.1, 169 aa)
  (8S)-3',8-cyclo-7,8-dihydroguanosine 5'-triphosphate = cyclic pyranopterin phosphate + diphosphate
- MoaE, Molybdopterin synthase catalytic subunit MoaE (COG0314; EC 2.8.1.12): DTO10_RS11060 (WP_053348419.1, 154 aa)
  2 [molybdopterin-synthase sulfur-carrier protein]-C-terminal-Gly-aminoethanethioate + cyclic pyranopterin phosphate + H2O = molybdopterin + 2 [molybdopterin-synthase sulfur-carrier protein]-C-terminal Gly-Gly + 2 H(+)
- MoaD, Molybdopterin synthase sulfur carrier subunit MoaD (COG1977; EC 2.8.1.12): DTO10_RS11055 (WP_056524079.1, 77 aa)
  2 [molybdopterin-synthase sulfur-carrier protein]-C-terminal-Gly-aminoethanethioate + cyclic pyranopterin phosphate + H2O = molybdopterin + 2 [molybdopterin-synthase sulfur-carrier protein]-C-terminal Gly-Gly + 2 H(+)
- MobA, Molybdopterin-guanine dinucleotide biosynthesis protein A (COG0746; EC 2.7.7.77): DTO10_RS11065 (WP_116821210.1, 202 aa)
  Mo-molybdopterin + GTP + H(+) = Mo-molybdopterin guanine dinucleotide + diphosphate
- MobB, Molybdopterin-guanine dinucleotide biosynthesis adapter protein (COG1763): DTO10_RS14610 (WP_162878736.1, 171 aa)
- ThiF, Molybdopterin biosynthesis adenylyltransferase (COG0476; EC 2.7.7.80): DTO10_RS11050 (WP_116821209.1, 339 aa), DTO10_RS24135 (WP_116822024.1, 339 aa)
  [molybdopterin-synthase sulfur-carrier protein]-C-terminal Gly-Gly + ATP + H(+) = [molybdopterin-synthase sulfur-carrier protein]-C-terminal Gly-Gly-AMP + diphosphate
- MoeA, Molybdopterin Mo-transferase (COG0303; EC 2.10.1.1): DTO10_RS14615 (WP_098176926.1, 421 aa)
  adenylyl-molybdopterin + molybdate = Mo-molybdopterin + AMP + H(+)
- MoaB, Molybdopterin adenylyltransferase MoaB/MogA (COG0521; EC 2.7.7.75): DTO10_RS05165 (WP_098175782.1, 170 aa)
  molybdopterin + ATP + H(+) = adenylyl-molybdopterin + diphosphate
Not found in this genome: ModC (COG4148)
